Organism: Pimelobacter simplex. Proteins placed by automatic annotation (unreviewed entries).

Other members. Genes: KR76_05555 (A0A0A1DQT8)

Pathway: protein glycosylation (protein modification) in Pimelobacter simplex.
